L-leucine biosynthesis in Maribrevibacterium harenarium

Class: Amino-acid biosynthesis. Proteins placed by automatic annotation (unreviewed entries).

Sub-pathway: L-leucine from 3-methyl-2-oxobutanoate
Step 1 of 4: 2-isopropylmalate synthase (EC 2.3.3.13). Genes: leuA (FJM67_00480, A0A501X534)
  3-methyl-2-oxobutanoate + acetyl-CoA + H2O = (2S)-2-isopropylmalate + CoA + H(+) [RHEA:21524]
Step 2 of 4: 3-isopropylmalate dehydratase (EC 4.2.1.33). Genes: leuC (FJM67_01220, A0A501X5A5), leuD (FJM67_01215, A0A501X5H9)
  (2R,3S)-3-isopropylmalate = (2S)-2-isopropylmalate [RHEA:32287]
Step 3 of 4: 3-isopropylmalate dehydrogenase (EC 1.1.1.85). Genes: leuB (FJM67_01210, A0A501X582)
  (2R,3S)-3-isopropylmalate + NAD(+) = 4-methyl-2-oxopentanoate + CO2 + NADH [RHEA:32271]
Step 4 of 4: branched-chain-amino-acid transaminase (EC 2.6.1.42). Genes: FJM67_12295 (A0A501WIH1)
  L-leucine + 2-oxoglutarate = 4-methyl-2-oxopentanoate + L-glutamate [RHEA:18321]
  L-isoleucine + 2-oxoglutarate = (S)-3-methyl-2-oxopentanoate + L-glutamate [RHEA:24801]
  L-valine + 2-oxoglutarate = 3-methyl-2-oxobutanoate + L-glutamate [RHEA:24813]
